Organism: Kuraishia capsulata CBS 1993. Proteins placed by automatic annotation (unreviewed entries).

Sub-pathway: L-tryptophan from chorismate
Step 4 of 5: indole-3-glycerol-phosphate synthase (EC 4.1.1.48); anthranilate synthase (EC 4.1.3.27). Genes: KUCA_T00004783001 (W6MR20)
  1-(2-carboxyphenylamino)-1-deoxy-D-ribulose 5-phosphate + H(+) = (1S,2R)-1-C-(indol-3-yl)glycerol 3-phosphate + CO2 + H2O [RHEA:23476]
  chorismate + L-glutamine = anthranilate + pyruvate + L-glutamate + H(+) [RHEA:21732]
Step 5 of 5: tryptophan synthase (EC 4.2.1.20). Genes: KUCA_T00000341001 (W6MF87), KUCA_T00000474001 (W6MRS4)
  (1S,2R)-1-C-(indol-3-yl)glycerol 3-phosphate + L-serine = D-glyceraldehyde 3-phosphate + L-tryptophan + H2O [RHEA:10532]

Not placed at a step:
Other members. Genes: KUCA_T00001473001 (W6MI31), KUCA_T00003270001 (W6MPZ5)

Pathway: L-tryptophan biosynthesis (amino-acid biosynthesis) in Kuraishia capsulata CBS 1993.
